Organism: Mycobacteroides abscessus ATCC 19977. Proteins placed by automatic annotation (unreviewed entries).

Sub-pathway: L-valine from pyruvate
Step 1 of 4: acetolactate synthase (EC 2.2.1.6). Genes: MAB_2165 (B1MAH5), MAB_3322c (B1MDS9), MAB_3323c (B1MDT0), MAB_3470c (B1MEU0)
  2 pyruvate + H(+) = (2S)-2-acetolactate + CO2 [RHEA:25249]
Step 2 of 4: ketol-acid reductoisomerase (NADP(+)) (EC 1.1.1.86); ketol-acid reductoisomerase [NAD(P)(+)] (EC 1.1.1.383). Genes: ilvC (MAB_3321c, B1MDS8)
  (2R)-2,3-dihydroxy-3-methylbutanoate + NADP(+) = (2S)-2-acetolactate + NADPH + H(+) [RHEA:22068]
  (2R,3R)-2,3-dihydroxy-3-methylpentanoate + NADP(+) = (S)-2-ethyl-2-hydroxy-3-oxobutanoate + NADPH + H(+) [RHEA:13493]
Step 3 of 4: dihydroxy-acid dehydratase (EC 4.2.1.9). Genes: ilvD (MAB_4545, B1MKW9), ilvD (MAB_4640c, B1ML64)
  (2R)-2,3-dihydroxy-3-methylbutanoate = 3-methyl-2-oxobutanoate + H2O [RHEA:24809]
  (2R,3R)-2,3-dihydroxy-3-methylpentanoate = (S)-3-methyl-2-oxopentanoate + H2O [RHEA:27694]
Step 4 of 4: branched-chain-amino-acid transaminase (EC 2.6.1.42). Genes: MAB_1950 (B1MNY1)
  L-isoleucine + 2-oxoglutarate = (S)-3-methyl-2-oxopentanoate + L-glutamate [RHEA:24801]
  L-leucine + 2-oxoglutarate = 4-methyl-2-oxopentanoate + L-glutamate [RHEA:18321]
  L-valine + 2-oxoglutarate = 3-methyl-2-oxobutanoate + L-glutamate [RHEA:24813]

Pathway: L-valine biosynthesis (amino-acid biosynthesis) in Mycobacteroides abscessus ATCC 19977.
